One subsystem of EMBL GEMs Gilvimarinus polysaccharolyticus YN3, a genome-scale metabolic model of Gilvimarinus polysaccharolyticus YN3: 5 reactions and 6 genes.
The model file names no subsystems; reactions are grouped by the subsystem or pathway that their identifiers have in BiGG, VMH, KEGG or MetaCyc, so a group may be only a fragment of its pathway.

1. Glutamine synthetase, EC 6.3.1.2
   ATP + L-Glutamate + Ammonium -> ADP + L-Glutamine + H+ + Phosphate  (cytosol)
   Genes: WP_049723341.1

2. Glutaminase, EC 6.3.5.5
   L-Glutamine + H2O -> L-Glutamate + Ammonium  (cytosol)
   Genes: WP_049721771.1

3. Glutamate dehydrogenase  NAD, EC 1.4.1.4
   L-Glutamate + H2O + NAD+ -> 2-Oxoglutarate + H+ + NADH + Ammonium  (cytosol)
   Genes: WP_049721556.1

4. Glutamate dehydrogenase (NADP), EC 1.4.1.4
   L-Glutamate + H2O + NADP+ <-> 2-Oxoglutarate + H+ + NADPH + Ammonium  (cytosol)
   Genes: WP_049723956.1

5. Glutamate synthase (NADPH), EC 1.4.1.13
   2-Oxoglutarate + L-Glutamine + H+ + NADPH -> 2 L-Glutamate + NADP+  (cytosol)
   Genes: WP_049723517.1 and WP_049723518.1

Subsystem: Glutamate metabolism